Gut microbiome atlas model msp_1479: Butanoate metabolism
Organism: unclassified Clostridium (metagenomic species pangenome msp_1479)
10 reactions.
The model file names no subsystems; reactions are grouped by the subsystem or pathway that their identifiers have in BiGG, VMH, KEGG or MetaCyc, so a group may be only a fragment of its pathway.

reaction | equation | compartment | EC | gene rule | PMID
butyraldehyde:NAD+ oxidoreductase (CoA-acetylating) | NAD + CoA + Butanal => NADH + H+ + Butyryl-CoA | cytosol | 1.2.1.10, 1.2.1.57 | - | -
Butanoyl-CoA:orthophosphate butanoyltransferase | Phosphate + H+ + Butyryl-CoA <=> CoA + Butanoylphosphate | cytosol | 2.3.1.19 | - | -
ATP:butyrate 1-phosphotransferase | ADP + Butanoylphosphate => ATP + H+ + Butyrate | cytosol | 2.7.2.7 | - | -
4-Hydroxybutanoate:NAD+ oxidoreductase | NADH + H+ + 4-Oxobutanoate => NAD + 4-Hydroxybutanoate | cytosol | 1.1.1.61 | - | -
acetyl-CoA: 4-hydroxybutanoate CoA transferase | Acetyl-CoA + 4-Hydroxybutanoate <=> Acetate + 4-Hydroxybutyryl-CoA | cytosol | 2.8.3.- | - | -
4-hydroxybutyryl-CoA dehydratase | 4-Hydroxybutyryl-CoA <=> H2O + 3-Butenoyl-CoA | cytosol | 4.2.1.120 | - | -
Vinylacetyl-CoA delta3-delta2-isomerase | 3-Butenoyl-CoA <=> Crotonyl-CoA | cytosol | 5.3.3.3 | - | -
(R,R)-Butane-2,3-diol:NAD+ oxidoreductase | NAD + BDOH <=> NADH + H+ + ACTN | cytosol | 1.1.1.4 | - | -
(S,S)-Butane-2,3-diol:NAD+ oxidoreductase | NADH + H+ + ACTN => NAD + (S,S)-2,3-Butanediol | cytosol | 1.1.1.76 | - | -
3-Butyn-1-al:NAD+ oxidoreductase | H2O + NAD + 3-Butyn-1-al => NADH + 2 H+ + 3-Butynoate | cytosol | 1.2.1.3 | - | -